EMBL GEMs Rhodospirillum rubrum ATCC 11170: Cysteine Metabolism
Organism: Rhodospirillum rubrum ATCC 11170
10 reactions and 18 genes.
The model file names no subsystems; reactions are grouped by the subsystem or pathway that their identifiers have in BiGG, VMH, KEGG or MetaCyc, so a group may be only a fragment of its pathway.

reaction | equation | compartment | EC | gene rule | PMID
AMPTASECG: Alanyl aminopeptidase (cys-gly) | Cys-Gly + H2O → L-Cysteine + Glycine | cytosol | 3.4.13.18 | YP_425230.1 or YP_425546.1 | -
CYSDS: Cysteine Desulfhydrase | L-Cysteine + H2O → Hydrogen sulfide + Ammonium + Pyruvate | cytosol | 4.4.1.8 | YP_425190.1 or YP_426700.1 | -
CYSS: Cysteine synthase | O-Acetyl-L-serine + Hydrogen sulfide → Acetate + L-Cysteine + H+ | cytosol | 2.5.1.65 | YP_425875.1 or YP_426703.1 or YP_428875.1 | -
SADT2: Sulfate adenyltransferase | ATP + GTP + H2O + Sulfate → Adenosine 5'-phosphosulfate + GDP + Phosphate + Diphosphate | cytosol | 2.7.7.4 | YP_427786.1 | -
ADSK: Adenylyl-sulfate kinase | Adenosine 5'-phosphosulfate + ATP → ADP + H+ + 3'-Phosphoadenylyl sulfate | cytosol | 2.7.1.25 | YP_426578.1 | -
PAPSR: Phosphoadenylyl-sulfate reductase (thioredoxin) | 3'-Phosphoadenylyl sulfate + Reduced thioredoxin → 2 H+ + Adenosine 3',5'-bisphosphate + Sulfite + Oxidized thioredoxin | cytosol | 1.8.4.8 | YP_427016.1 or YP_428514.1 | -
BPNT: 3',5'-bisphosphate nucleotidase | H2O + Adenosine 3',5'-bisphosphate → AMP + Phosphate | cytosol | 3.1.3.7 | YP_425537.1 or YP_426856.1 | -
PAPSR2: Phosphoadenylyl-sulfate reductase (glutaredoxin) | Glutaredoxin (reduced) + 3'-Phosphoadenylyl sulfate → Glutaredoxin (oxidized) + 2 H+ + Adenosine 3',5'-bisphosphate + Sulfite | cytosol | 1.8.4.8 | YP_425829.1 | -
SERAT: Serine O-acetyltransferase | Acetyl-CoA + L-Serine ⇌ O-Acetyl-L-serine + CoA | cytosol | 2.3.1.30 | YP_425883.1 or YP_427116.1 or YP_427653.1 | -
SLCYSS: O-acetyl-L-serine sulfhydrylase | O-Acetyl-L-serine + Thiosulfate → Acetate + S-Sulfo-L-cysteine | cytosol | 2.5.1.47 | YP_425617.1 | -